Cpsf7
Organism: Rattus norvegicus (translated from human by orthology)
Identifier: Q5XI29
Protein name: Cleavage and polyadenylation specificity factor subunit 7

Regulation collected from pathway and interaction resources:
Nudt21 (Cleavage and polyadenylation specificity factor subunit 5) activates Cpsf7 [HINT, HPRD, HuRI, IntAct, SPIKE, Wang; PMID 26496610, 16189514, 25416956, 17145710]
Signalling regulators without a cited paper, each activates Cpsf7: Pcf11 [Wang]
Binding partners, no direction known: A0A8I6A9Y1 [HPRD, IntAct, Lit-BM-17, SPIKE; PMID 17024186]; A6HG06 [HPRD, SPIKE; PMID 16189514, 16713569]; A6IEA5 [HPRD, SPIKE; PMID 16189514, 16713569]; A6INR5 [HPRD, HuRI, IntAct, SPIKE; PMID 16189514, 25416956, 16713569]; Atxn1 [HPRD, Lit-BM-17, SPIKE; PMID 16713569]; Ewsr1 [HPRD, SPIKE; PMID 16189514, 16713569]; Prmt2 [HPRD, SPIKE; PMID 16189514, 16713569]; Rbm10 [HINT, HuRI, IntAct; PMID 26871637, 32296183]; Sorbs3 [HPRD, SPIKE; PMID 16189514, 17145710]; Tle5 [HuRI, InnateDB; PMID 25416956]; Wbp4 [DOMINO, HINT, SPIKE; PMID 16055720, 34133714]; Wwox [DOMINO, SPIKE; PMID 16055720]